L-arginine biosynthesis in Bucco capensis

Class: Amino-acid biosynthesis. Proteins placed by automatic annotation (unreviewed entries).

Sub-pathway: L-arginine from L-ornithine and carbamoyl phosphate
Step 2 of 3: argininosuccinate synthase (EC 6.3.4.5). Genes: Ass1 (BUCCAP_R04680, A0A7K9HHR7)
  L-citrulline + L-aspartate + ATP = 2-(N(omega)-L-arginino)succinate + AMP + diphosphate + H(+) [RHEA:10932]
